Thymidylate biosynthesis in Bartonella quintana Toulouse

Genome GCF_000046685.1 (Alphaproteobacteria); 4 of 7 orthologous groups present.

- Dcd, dCTP deaminase (COG0717; EC 3.5.4.13): BQ_RS01295 (WP_011179070.1, 362 aa)
  dCTP + H2O + H(+) = dUTP + NH4(+)
- Dut, dUTP pyrophosphatase (dUTPase) (COG0756; EC 3.6.1.23): BQ_RS05800 (WP_034453450.1, 178 aa)
  dUTP + H2O = dUMP + diphosphate + H(+)
- ThyA, Thymidylate synthase (COG0207; EC 2.1.1.45): BQ_RS04290 (WP_011179583.1, 264 aa)
  dUMP + (6R)-5,10-methylene-5,6,7,8-tetrahydrofolate = 7,8-dihydrofolate + dTMP
- Tmk, Thymidylate kinase (COG0125; EC 2.7.4.9): BQ_RS03055 (WP_011179369.1, 214 aa)
  dTMP + ATP = dTDP + ADP
Not found in this genome: NrdD (COG1328), Dut2 (COG4508), ThyX (COG1351)
